One subsystem of EMBL GEMs Mycobacterium riyadhense DSM 45176, a genome-scale metabolic model of Mycobacterium riyadhense DSM 45176: 20 reactions and 48 genes.
The model file names no subsystems; reactions are grouped by the subsystem or pathway that their identifiers have in BiGG, VMH, KEGG or MetaCyc, so a group may be only a fragment of its pathway.

reaction | equation | compartment | EC | gene rule | PMID
Cytochrome oxidase bd (ubiquinol-8: 2 protons) | 2 H+ [cytosol] + 0.5 O2 [cytosol] + Ubiquinol-8 [cytosol] -> H2O [cytosol] + Ubiquinone-8 [cytosol] + 2 H+ [extracellular space] | several | - | AADZ78_RS12055 and cydB and WP_085249476.1 and WP_085249477.1 | -
Formate dehydrogenase (quinone-8: 2 protons) | Formate [cytosol] + 3 H+ [cytosol] + Ubiquinone-8 [cytosol] -> CO2 [cytosol] + Ubiquinol-8 [cytosol] + 2 H+ [extracellular space] | several | 1.2.2.1 | AADZ78_RS15185 | -
Glucose dehydrogenase (ubiquinone-8 as acceptor) (periplasm) | Ubiquinone-8 [cytosol] + D-Glucose [periplasm] + H2O [periplasm] -> Ubiquinol-8 [cytosol] + D-Gluconate [periplasm] + H+ [periplasm] | several | - | AADZ78_RS08100 | -
L-Lactate dehydrogenase (ubiquinone) | L-Lactate + Ubiquinone-8 -> Pyruvate + Ubiquinol-8 | cytosol | 1.1.2.3 | AADZ78_RS13895 or AADZ78_RS08685 | -
Pyruvate oxidase | H2O + Pyruvate + Ubiquinone-8 -> Acetate + CO2 + Ubiquinol-8 | cytosol | - | AADZ78_RS15135 | -
NADH2r | H+ + NADH + Ubiquinone -> NAD+ + Ubiquinol | cytosol | - | nuoN and WP_085249759.1 and nuoL and nuoK and AADZ78_RS07015 and nuoI and nuoF and nuoE and nuoD and AADZ78_RS07050 and AADZ78_RS07055 and AADZ78_RS07060 and nuoH and AADZ78_RS15875 | -
NADH dehydrogenase (ubiquinone-8 ) | H+ + NADH + Ubiquinone-8 -> NAD+ + Ubiquinol-8 | cytosol | - | AADZ78_RS13710 or AADZ78_RS03080 or (nuoN and WP_085249759.1 and nuoL and nuoK and AADZ78_RS07015 and nuoI and nuoF and nuoE and nuoD and AADZ78_RS07050 and AADZ78_RS07055 and AADZ78_RS07060 and nuoH and AADZ78_RS15875) | -
NADH dehydrogenase (demethylmenaquinone-8 & 0 protons) | 2-Demethylmenaquinone 8 + H+ + NADH -> 2-Demethylmenaquinol 8 + NAD+ | cytosol | - | AADZ78_RS13710 or (nuoN and WP_085249759.1 and nuoL and nuoK and AADZ78_RS07015 and nuoI and nuoF and nuoE and nuoD and AADZ78_RS07050 and AADZ78_RS07055 and AADZ78_RS07060 and nuoH and AADZ78_RS15875) | -
NADPH Quinone Reductase (Ubiquinone-8) | H+ + NADPH + Ubiquinone-8 -> NADP+ + Ubiquinol-8 | cytosol | - | WP_085252180.1 | -
NAD transhydrogenase | NAD+ + NADPH -> NADH + NADP+ | cytosol | 1.6.1.3 | WP_085248891.1 or (AADZ78_RS01420 and AADZ78_RS01415 and AADZ78_RS01410) | -
Nitrate reductase (Ubiquinol-8) | 2 H+ [cytosol] + Nitrate [cytosol] + Ubiquinol-8 [cytosol] -> H2O [cytosol] + Nitrite [cytosol] + Ubiquinone-8 [cytosol] + 2 H+ [extracellular space] | several | - | AADZ78_RS20620 and narH and narJ and narI | -
Nitrite Reductase (NADH) | 5 H+ + 3 NADH + Nitrite -> 2 H2O + 3 NAD+ + Ammonium | cytosol | 1.7.1.4 | nirD and nirB and AADZ78_RS17870 | -
QRr | H+ + NADPH + Ubiquinone -> NADP+ + Ubiquinol | cytosol | - | AADZ78_RS26390 | -
Thioredoxin reductase (NADPH) | H+ + NADPH + Oxidized thioredoxin -> NADP+ + Reduced thioredoxin | cytosol | 1.8.1.9 | trxA or trxB | -
CYO1a | 2 H+ [cytosol] + 2 Ferricytochrome c [cytosol] + Ubiquinol [cytosol] -> 2 H+ [extracellular space] + 2 Ferrocytochrome c C42H53FeN8O6S2 [cytosol] + Ubiquinone [cytosol] | several | - | WP_085250774.1 and qcrB and WP_085250778.1 | -
CYO1b | 0.5 O2 + 2 Ferrocytochrome c C42H53FeN8O6S2 -> H2O + 2 Ferricytochrome c | cytosol | - | ctaE and ctaD and AADZ78_RS11100 and ctaC | -
L-Lactate dehydrogenase (menaquinone) | L-Lactate + Menaquinone 8 -> Menaquinol 8 + Pyruvate | cytosol | 1.1.2.3 | AADZ78_RS13895 or AADZ78_RS08685 | -
Nitrate reductase (Menaquinol-8) | 2 H+ [cytosol] + Menaquinol 8 [cytosol] + Nitrate [cytosol] -> H2O [cytosol] + Menaquinone 8 [cytosol] + Nitrite [cytosol] + 2 H+ [extracellular space] | several | - | AADZ78_RS20620 and narH and narJ and narI | -
NADH dehydrogenase (menaquinone-8 & 0 protons) | H+ + Menaquinone 8 + NADH -> Menaquinol 8 + NAD+ | cytosol | - | AADZ78_RS13710 or wrbA or (nuoN and WP_085249759.1 and nuoL and nuoK and AADZ78_RS07015 and nuoI and nuoF and nuoE and nuoD and AADZ78_RS07050 and AADZ78_RS07055 and AADZ78_RS07060 and nuoH and AADZ78_RS15875) | -
NADPH Quinone Reductase (Menaquinone-8) | H+ + Menaquinone 8 + NADPH -> Menaquinol 8 + NADP+ | cytosol | - | wrbA | -

Subsystem: Oxidative Phosphorylation